One subsystem of AGORA2 Enterobacteriaceae bacterium 9 2 54FAA, a genome-scale metabolic model of Enterobacteriaceae bacterium 9 2 54FAA, version 2.01: 10 reactions and 23 genes.

1. Alanine Racemase, EC 5.1.1.1
   L-alanine <=> D-alanine  (cytosol)
   Genes: 469613.3.2452.peg or 469613.3.2764.peg

2. D-alanine--D-alanine ligase (EC 6.3.2.4)
   2 D-alanine + ATP => ADP + D-Alanyl-D-alanine + proton + hydrogenphosphate  (cytosol)
   Genes: 469613.3.peg.1651

3. D-Amino acid dehydrogenase, EC 1.4.99.1
   D-alanine + Flavin adenine dinucleotide oxidized + Water => Flavin adenine dinucleotide reduced + Ammonium + Pyruvate  (cytosol)
   Genes: 469613.3.peg.2453

4. Argininosuccinate Lyase, EC 4.3.2.1
   N(omega)-(L-Arginino)succinate <=> L-arginine + Fumarate  (cytosol)
   Genes: 469613.3.1965_25.peg or 469613.3.4123_26.peg

5. Argininosuccinate Synthase, EC 6.3.4.5
   L-aspartate + ATP + L-citrulline => AMP + N(omega)-(L-Arginino)succinate + proton + Diphosphate  (cytosol)
   Genes: 469613.3.4122_23.peg

6. Asparagine Synthase (Glutamine-Hydrolysing), EC 6.3.5.4
   L-aspartate + ATP + L-glutamine + Water => AMP + L-asparagine + L-glutamate + proton + Diphosphate  (cytosol)
   Genes: 469613.3.355_11.peg

7. L-Asparagine Amidohydrolase / Cyanoamino Acid Metabolism / Nitrogen Metabolism Ec:3.5.1.1 Ec:3.5.1.38
   L-asparagine + Water => L-aspartate + Ammonium  (cytosol)
   Genes: 469613.3.2297_15.peg or 469613.3.2436_15.peg or 469613.3.681_15.peg

8. asparagine synthetase, EC 6.3.1.1
   L-aspartate + ATP + Ammonium => AMP + L-asparagine + proton + Diphosphate  (cytosol)
   Genes: 469613.3.3973.peg

9. L-aspartase, EC 4.3.1.1
   L-aspartate => Fumarate + Ammonium  (cytosol)
   Genes: 469613.3.peg.1755 or 469613.3.peg.2727 or 469613.3.peg.2831 or 469613.3.peg.3893

10. Aspartate Transaminase, EC 2.6.1.1
   2-Oxoglutarate + L-aspartate <=> L-glutamate + Oxaloacetate  (cytosol)
   Genes: 469613.3.1912.peg or 469613.3.2475.peg or 469613.3.2810.peg or 469613.3.3478.peg or 469613.3.455.peg or 469613.3.712.peg or 469613.3.77.peg

Genes: 469613.3.peg.1651, 469613.3.2452.peg, 469613.3.2764.peg, 469613.3.1965_25.peg, 469613.3.4123_26.peg, 469613.3.4122_23.peg, 469613.3.355_11.peg, 469613.3.3973.peg, 469613.3.peg.1755, 469613.3.peg.2727, 469613.3.peg.2831, 469613.3.peg.3893, 469613.3.1912.peg, 469613.3.2475.peg, 469613.3.2810.peg, 469613.3.3478.peg, 469613.3.455.peg, 469613.3.712.peg, 469613.3.77.peg, 469613.3.peg.2453, 469613.3.2297_15.peg, 469613.3.2436_15.peg, 469613.3.681_15.peg

Subsystem: Alanine and aspartate metabolism